Organism: Triticum dicoccoides
Source: MapMan bin assignment (PLAZA 5.0)

Glutathione S-conjugate transporter (2):
LOC119349608 LOC119356500

MapMan bin: External stimuli response > toxic compounds > arsenic > vacuolar sequestration
Identifier: 26.7.2.4
Parent bin: External stimuli response > toxic compounds > arsenic
Child terms with annotated genes: External stimuli response > toxic compounds > arsenic > vacuolar sequestration > glutathione S-conjugate transporter (2)
